Exopolysaccharide biosynthesis - Aerococcus sp. Group 1
KEGG pathway aur00543
Organism: Aerococcus sp. Group 1 (Prokaryotes > Bacteria > Bacilli > Aerococcus)
Projected from a reference pathway through KEGG orthologs, so not all of it need apply to this organism.
Only part of this genome's gene assignments is listed here.
Class: Metabolism > Glycan biosynthesis and metabolism

## Genes
* HMPREF9243_0778: putative serine O-acetyltransferase [K00640; EC 2.3.1.30]
